L-lysine biosynthesis via DAP pathway in Thalassoglobus neptunius

Class: Amino-acid biosynthesis. Proteins placed by automatic annotation (unreviewed entries).

Sub-pathway: (S)-tetrahydrodipicolinate from L-aspartate
Step 1 of 4: aspartate kinase (EC 2.7.2.4). Genes: lysC (KOR42_10110, A0A5C5X4Y0)
  L-aspartate + ATP = 4-phospho-L-aspartate + ADP [RHEA:23776]
Step 2 of 4: aspartate-semialdehyde dehydrogenase (EC 1.2.1.11). Genes: asd (KOR42_05120, A0A5C5X1Z4)
  L-aspartate 4-semialdehyde + phosphate + NADP(+) = 4-phospho-L-aspartate + NADPH + H(+) [RHEA:24284]
Step 3 of 4: 4-hydroxy-tetrahydrodipicolinate synthase (EC 4.3.3.7). Genes: dapA_1 (KOR42_17850, A0A5C5X7T9)
  L-aspartate 4-semialdehyde + pyruvate = (2S,4S)-4-hydroxy-2,3,4,5-tetrahydrodipicolinate + H2O + H(+) [RHEA:34171]
Step 4 of 4: 4-hydroxy-tetrahydrodipicolinate reductase (EC 1.17.1.8). Genes: dapB (KOR42_31460, A0A5C5WPF6)
  (S)-2,3,4,5-tetrahydrodipicolinate + NADP(+) + H2O = (2S,4S)-4-hydroxy-2,3,4,5-tetrahydrodipicolinate + NADPH + H(+) [RHEA:35331]
  (S)-2,3,4,5-tetrahydrodipicolinate + NAD(+) + H2O = (2S,4S)-4-hydroxy-2,3,4,5-tetrahydrodipicolinate + NADH + H(+) [RHEA:35323]

Sub-pathway: LL-2,6-diaminopimelate from (S)-tetrahydrodipicolinate (aminotransferase route)
Step 1 of 1: LL-diaminopimelate aminotransferase (EC 2.6.1.83). Genes: dapL (KOR42_24930, A0A5C5X893)
  (2S,6S)-2,6-diaminopimelate + 2-oxoglutarate = (S)-2,3,4,5-tetrahydrodipicolinate + L-glutamate + H2O + H(+) [RHEA:23988]

Sub-pathway: DL-2,6-diaminopimelate from LL-2,6-diaminopimelate
Step 1 of 1: diaminopimelate epimerase (EC 5.1.1.7). Genes: dapF (KOR42_35020, A0A5C5WLF3)
  (2S,6S)-2,6-diaminopimelate = meso-2,6-diaminopimelate [RHEA:15393]

Sub-pathway: L-lysine from DL-2,6-diaminopimelate
Step 1 of 1: diaminopimelate decarboxylase (EC 4.1.1.20). Genes: lysA (KOR42_50650, A0A5C5VQ21)
  meso-2,6-diaminopimelate + H(+) = L-lysine + CO2 [RHEA:15101]
